A KEGG organism pathway
Organism: Mumia sp. ZJ1417 (Prokaryotes > Bacteria > Actinomycetota > Mumia)
Genes are placed on KEGG's reference pathway by orthology. The organism may not use every step.

Reactions:
  L-Tyrosine <=> 3-(4-Hydroxyphenyl)pyruvate. L-Tyrosine + 2-Oxoglutarate <=> 3-(4-Hydroxyphenyl)pyruvate + L-Glutamate (R00734, EC 2.6.1.9). Catalysed by histidinol-phosphate aminotransferase: H4N58_07975, hisC (H4N58_18730).
  Prephenate => 3-(4-Hydroxyphenyl)pyruvate. Prephenate + NAD+ <=> 3-(4-Hydroxyphenyl)pyruvate + CO2 + NADH + H+ (R01728, EC 1.3.1.12). Catalysed by prephenate dehydrogenase: H4N58_09470.

This pathway is Novobiocin biosynthesis - Mumia sp. ZJ1417.
KEGG pathway muz00401
Class: Metabolism > Biosynthesis of other secondary metabolites
